# Peptidoglycan biosynthesis - Clostridium novyi
KEGG pathway cno00550
Organism: Clostridium novyi (Prokaryotes > Bacteria > Clostridia > Clostridium)
The steps and any description are KEGG's general ones. This genome's genes are matched to them by orthology.
Class: Metabolism > Glycan biosynthesis and metabolism

Peptidoglycan is a macromolecule made of long aminosugar strands cross-linked by short peptides. It forms the cell wall in bacteria surrounding the cytoplasmic membrane. The glycan strands are typically comprised of repeating N-acetylglucosamine (GlcNAc) and N-acetylmuramic acid (MurNAc) disaccharides. Each MurNAc is linked to a peptide of three to five amino acid residues. Disaccharide subunits are first assembled on the cytoplasmic side of the bacterial membrane on a polyisoprenoid anchor (lipid I and II). Polymerization of disaccharide subunits by transglycosylases and cross-linking of glycan strands by transpeptidases occur on the other side of the membrane. Bacterial cell wall biosynthesis inhibitors form a major class of antibiotics.

Reactions:
* UDP-N-acetyl-alpha-D-glucosamine => UDP-N-acetyl-3-(1-carboxyvinyl)-D-glucosamine. Phosphoenolpyruvate + UDP-N-acetyl-alpha-D-glucosamine <=> UDP-N-acetyl-3-(1-carboxyvinyl)-D-glucosamine + Orthophosphate (R00660, EC 2.5.1.7). Catalysed by UDP-N-acetylglucosamine 1-carboxyvinyltransferase: murA (NT01CX_0527), murA (NT01CX_0948).
* UDP-N-acetyl-3-(1-carboxyvinyl)-D-glucosamine => UDP-N-acetylmuramate. UDP-N-acetylmuramate + NAD+ <=> UDP-N-acetyl-3-(1-carboxyvinyl)-D-glucosamine + NADH + H+ (R03191, EC 1.3.1.98). Catalysed by UDP-N-acetylmuramate dehydrogenase: murB (NT01CX_1283).
* UDP-N-acetylmuramate => UDP-N-acetylmuramoyl-L-alanine. ATP + UDP-N-acetylmuramate + L-Alanine <=> ADP + Orthophosphate + UDP-N-acetylmuramoyl-L-alanine (R03193, EC 6.3.2.8). Catalysed by UDP-N-acetylmuramate--alanine ligase: murC (NT01CX_1011).
* UDP-N-acetylmuramoyl-L-alanine => UDP-N-acetylmuramoyl-L-alanyl-D-glutamate. ATP + UDP-N-acetylmuramoyl-L-alanine + D-Glutamate <=> ADP + Orthophosphate + UDP-N-acetylmuramoyl-L-alanyl-D-glutamate (R02783, EC 6.3.2.9). Catalysed by UDP-N-acetylmuramoylalanine--D-glutamate ligase: murD (NT01CX_1049).
* UDP-N-acetylmuramoyl-L-alanyl-gamma-D-glutamyl-L-lysine + D-Alanyl-D-alanine => UDPMurNAc(oyl-L-Ala-D-gamma-Glu-L-Lys-D-Ala-D-Ala). ATP + UDP-N-acetylmuramoyl-L-alanyl-gamma-D-glutamyl-L-lysine + D-Alanyl-D-alanine <=> ADP + Orthophosphate + UDPMurNAc(oyl-L-Ala-D-gamma-Glu-L-Lys-D-Ala-D-Ala) (R04573, EC 6.3.2.10). Catalysed by UDP-N-acetylmuramoyl-tripeptide--D-alanyl-D-alanine ligase: NT01CX_1938.
* UDPMurNAc(oyl-L-Ala-D-gamma-Glu-L-Lys-D-Ala-D-Ala) + di-trans,poly-cis-Undecaprenyl phosphate => MurAc(oyl-L-Ala-D-gamma-Glu-L-Lys-D-Ala-D-Ala)-diphospho-undecaprenol. UDPMurNAc(oyl-L-Ala-D-gamma-Glu-L-Lys-D-Ala-D-Ala) + di-trans,poly-cis-Undecaprenyl phosphate <=> UMP + MurAc(oyl-L-Ala-D-gamma-Glu-L-Lys-D-Ala-D-Ala)-diphospho-undecaprenol (R05629, EC 2.7.8.13). Catalysed by phospho-N-acetylmuramoyl-pentapeptide-transferase: mraY (NT01CX_1939).
* MurAc(oyl-L-Ala-D-gamma-Glu-L-Lys-D-Ala-D-Ala)-diphospho-undecaprenol => Undecaprenyl-diphospho-N-acetylmuramoyl-(N-acetylglucosamine)-L-alanyl-gamma-D-glutamyl-L-lysyl-D-alanyl-D-alanine. MurAc(oyl-L-Ala-D-gamma-Glu-L-Lys-D-Ala-D-Ala)-diphospho-undecaprenol + UDP-N-acetyl-alpha-D-glucosamine <=> Undecaprenyl-diphospho-N-acetylmuramoyl-(N-acetylglucosamine)-L-alanyl-gamma-D-glutamyl-L-lysyl-D-alanyl-D-alanine + UDP (R05662, EC 2.4.1.227). Catalysed by UDP-N-acetylglucosamine--N-acetylmuramyl-(pentapeptide) pyrophosphoryl-undecaprenol N-acetylglucosamine transferase: murG (NT01CX_2311).
* Undecaprenyl-diphospho-N-acetylmuramoyl-(N-acetylglucosamine)-L-alanyl-gamma-D-glutamyl-L-lysyl-D-alanyl-D-alanine => Undecaprenyl-diphospho-N-acetylmuramoyl-(N-acetylglucosamine)-L-alanyl-D-isoglutaminyl-L-lysyl-D-alanyl-D-alanine. ATP + Undecaprenyl-diphospho-N-acetylmuramoyl-(N-acetylglucosamine)-L-alanyl-gamma-D-glutamyl-L-lysyl-D-alanyl-D-alanine + Ammonia <=> ADP + Orthophosphate + Undecaprenyl-diphospho-N-acetylmuramoyl-(N-acetylglucosamine)-L-alanyl-D-isoglutaminyl-L-lysyl-D-alanyl-D-alanine (R05030, EC 6.3.5.13). Catalysed by lipid II isoglutaminyl synthase (glutamine-hydrolysing): NT01CX_1574; lipid II isoglutaminyl synthase (glutamine-hydrolysing): NT01CX_1575.
* UDP-N-acetylmuramoyl-L-alanyl-D-glutamate => UDP-N-acetylmuramoyl-L-alanyl-gamma-D-glutamyl-meso-2,6-diaminopimelate. ATP + UDP-N-acetylmuramoyl-L-alanyl-D-glutamate + meso-2,6-Diaminoheptanedioate <=> ADP + Orthophosphate + UDP-N-acetylmuramoyl-L-alanyl-gamma-D-glutamyl-meso-2,6-diaminopimelate (R02788, EC 6.3.2.13). Catalysed by UDP-N-acetylmuramoyl-L-alanyl-D-glutamate--2,6-diaminopimelate ligase: NT01CX_1937.
* UDP-N-acetylmuramoyl-L-alanyl-gamma-D-glutamyl-meso-2,6-diaminopimelate + D-Alanyl-D-alanine => UDP-N-acetylmuramoyl-L-alanyl-D-glutamyl-6-carboxy-L-lysyl-D-alanyl-D-alanine. ATP + UDP-N-acetylmuramoyl-L-alanyl-gamma-D-glutamyl-meso-2,6-diaminopimelate + D-Alanyl-D-alanine <=> ADP + Orthophosphate + UDP-N-acetylmuramoyl-L-alanyl-D-glutamyl-6-carboxy-L-lysyl-D-alanyl-D-alanine (R04617, EC 6.3.2.10). Catalysed by UDP-N-acetylmuramoyl-tripeptide--D-alanyl-D-alanine ligase: NT01CX_1938.
* UDP-N-acetylmuramoyl-L-alanyl-D-glutamyl-6-carboxy-L-lysyl-D-alanyl-D-alanine + di-trans,poly-cis-Undecaprenyl phosphate => Undecaprenyl-diphospho-N-acetylmuramoyl-L-alanyl-D-glutamyl-meso-2,6-diaminopimeloyl-D-alanyl-D-alanine. UDP-N-acetylmuramoyl-L-alanyl-D-glutamyl-6-carboxy-L-lysyl-D-alanyl-D-alanine + di-trans,poly-cis-Undecaprenyl phosphate <=> UMP + Undecaprenyl-diphospho-N-acetylmuramoyl-L-alanyl-D-glutamyl-meso-2,6-diaminopimeloyl-D-alanyl-D-alanine (R05630, EC 2.7.8.13). Catalysed by phospho-N-acetylmuramoyl-pentapeptide-transferase: mraY.
* Undecaprenyl-diphospho-N-acetylmuramoyl-L-alanyl-D-glutamyl-meso-2,6-diaminopimeloyl-D-alanyl-D-alanine => Undecaprenyl-diphospho-N-acetylmuramoyl-(N-acetylglucosamine)-L-alanyl-D-glutamyl-meso-2,6-diaminopimeloyl-D-alanyl-D-alanine. Undecaprenyl-diphospho-N-acetylmuramoyl-L-alanyl-D-glutamyl-meso-2,6-diaminopimeloyl-D-alanyl-D-alanine + UDP-N-acetyl-alpha-D-glucosamine <=> Undecaprenyl-diphospho-N-acetylmuramoyl-(N-acetylglucosamine)-L-alanyl-D-glutamyl-meso-2,6-diaminopimeloyl-D-alanyl-D-alanine + UDP (R05032, EC 2.4.1.227). Catalysed by UDP-N-acetylglucosamine--N-acetylmuramyl-(pentapeptide) pyrophosphoryl-undecaprenol N-acetylglucosamine transferase: murG.
* UDP-N-acetyl-3-(1-carboxyvinyl)-D-glucosamine => UDP-N-acetylmuramate. UDP-N-acetylmuramate + NADP+ <=> UDP-N-acetyl-3-(1-carboxyvinyl)-D-glucosamine + NADPH + H+ (R03192, EC 1.3.1.98). Catalysed by UDP-N-acetylmuramate dehydrogenase: murB.
* D-Alanine <=> D-Alanyl-D-alanine. ATP + 2 D-Alanine <=> ADP + Orthophosphate + D-Alanyl-D-alanine (R01150, EC 6.3.2.4). Catalysed by D-alanine-D-alanine ligase: NT01CX_0559.
* trans,trans-Farnesyl diphosphate => di-trans,poly-cis-Undecaprenyl diphosphate. trans,trans-Farnesyl diphosphate + 8 Isopentenyl diphosphate <=> di-trans,poly-cis-Undecaprenyl diphosphate + 8 Diphosphate (R06447, EC 2.5.1.31). Catalysed by undecaprenyl diphosphate synthase: uppS (NT01CX_2145).
* di-trans,poly-cis-Undecaprenyl diphosphate => di-trans,poly-cis-Undecaprenyl phosphate. di-trans,poly-cis-Undecaprenyl diphosphate + H2O <=> di-trans,poly-cis-Undecaprenyl phosphate + Orthophosphate (R05627, EC 3.6.1.27). Catalysed by undecaprenyl-diphosphatase: NT01CX_0158.

Other genes on the map:
* ponA (NT01CX_1810): Penicillin-binding protein 1A/1B [K05366; EC 2.4.99.28, 3.4.16.4]
* NT01CX_1691: penicillin-binding protein 2 [K05515; EC 3.4.16.4]
* NT01CX_1936: stage V sporulation protein D [K08384]
* NT01CX_1278: penicillin-binding protein, putative [K05364]
* NT01CX_2026: D-alanyl-D-alanine carboxypeptidase [K07258; EC 3.4.16.4]
* NT01CX_2036: D-alanyl-D-alanine carboxypeptidase [K07258; EC 3.4.16.4]
* NT01CX_0071: D-alanyl-D-alanine carboxypeptidase [K07258; EC 3.4.16.4]
